A KEGG organism pathway
Organism: Thermodesulfovibrio obliviosus (Prokaryotes > Bacteria > Nitrospirota > Thermodesulfovibrio)
Genes are placed on KEGG's reference pathway by orthology. The organism may not use every step.
Only part of this genome's gene assignments is listed here.

Reactions:
  L-Tyrosine <=> 3-(4-Hydroxyphenyl)pyruvate. L-Tyrosine + 2-Oxoglutarate <=> 3-(4-Hydroxyphenyl)pyruvate + L-Glutamate (R00734, EC 2.6.1.1, 2.6.1.9). Catalysed by aspartate aminotransferase: V4D31_08435; histidinol-phosphate aminotransferase: hisC (V4D31_05910), hisC (V4D31_08815).

The pathway described above: Tyrosine metabolism - Thermodesulfovibrio obliviosus
KEGG pathway tob00350
Class: Metabolism > Amino acid metabolism
